Translation factors in Gemmatirosa kalamazoonensis KBS708

Genome GCF_000522985.1 (Other_Bacteria); 13 of 21 orthologous groups present.

- TufA, Translation elongation factor EF-Tu, a GTPase (COG0050): J421_RS13890 (WP_025411781.1, 400 aa)
- Pth, Peptidyl-tRNA hydrolase (COG0193; EC 3.1.1.29): J421_RS14855 (WP_025411972.1, 193 aa)
  an N-acyl-L-alpha-aminoacyl-tRNA + H2O = an N-acyl-L-amino acid + a tRNA + H(+)
- PrfA, Protein chain release factor RF1 (COG0216): J421_RS14715 (WP_025411943.1, 359 aa)
- Efp, Translation elongation factor P (EF-P)/translation initiation factor 5A (eIF-5A) (COG0231): J421_RS18605 (WP_025412676.1, 188 aa)
- Tsf, Translation elongation factor EF-Ts (COG0264): J421_RS17165 (WP_104022741.1, 286 aa)
- InfC, Translation initiation factor IF-3 (COG0290): J421_RS17360 (WP_201773033.1, 181 aa)
- InfA, Translation initiation factor IF-1 (COG0361): J421_RS18660 (WP_025412684.1, 73 aa), J421_RS30935 (WP_025415007.1, 72 aa)
- FusA, Translation elongation factor EF-G, a GTPase (COG0480): J421_RS11760 (WP_025411372.1, 703 aa), J421_RS13885 (WP_025411780.1, 706 aa)
- InfB, Translation initiation factor IF-2, a GTPase (COG0532): J421_RS34495 (WP_025412192.1, 987 aa)
- PrfB, Protein chain release factor PrfB (COG1186): J421_RS16150 (WP_104022704.1, 369 aa), J421_RS20130 (WP_025412974.1, 150 aa)
- eRF1, Peptide chain release factor 1 (eRF1) (COG1503): J421_RS34160 (WP_236646377.1, 250 aa)
- SelB, Selenocysteine-specific translation elongation factor SelB (COG3276): J421_RS29765 (WP_025414780.1, 621 aa)
- PrfC, Peptide chain release factor RF-3 (COG4108): J421_RS07225 (WP_025410504.1, 545 aa)
Not found in this genome: SUI1 (COG0023), SUI2 (COG1093), GCD2 (COG1184), GCD7 (COG1601), TIF6 (COG1976), EFB1 (COG2092), TEF1 (COG5256), GCD11 (COG5257)
